beta-Lactam resistance - Candidatus Nitrospira neomarina
KEGG pathway nneo01501
Organism: Candidatus Nitrospira neomarina (Prokaryotes > Bacteria > Nitrospirota > Nitrospira)
Projected from a reference pathway through KEGG orthologs, so not all of it need apply to this organism.
Only part of this genome's gene assignments is listed here.
Class: Human Diseases > Drug resistance: antimicrobial

The beta-lactam antibiotics are the most widely used group of antibiotics, which exert their effect by interfering with the structural crosslinking of peptidoglycans in bacterial cell walls. Over the past decades, a rapid increase in the number of beta-lactam-resistant clinical isolates is observed. Bacterial resistance to beta-lactam antibiotics can be achieved by any of the following strategies: producing inactivating enzymes called beta-lactamases, altering the beta-lactam targets of penicillin-binding proteins (PBPs), reducing transport of beta-lactams into the periplasmic space via changes in porins, and using the mechanisms for exclusion of beta-lactams by way of efflux pumps. Resistance may result from intrinsic properties of organisms, through gene mutations, and through plasmid- and transposon-specified genes.

Interactions and regulation (reference wiring, genes placed by orthology):
* beta-Lactam antibiotics inhibits PQG83_13290 [mrcA], mrdA, PQG83_17650 [ftsI] and PQG83_11940 [tolC].

Genes:
* nagZ (PQG83_14685): beta-N-acetylhexosaminidase [K01207; EC 3.2.1.52]
* PQG83_17650: penicillin-binding protein 2 [K03587; EC 3.4.16.4]
* PQG83_13290: PBP1A family penicillin-binding protein [K05366; EC 2.4.99.28, 3.4.16.4]
* mrdA (PQG83_16130): penicillin-binding protein 2 [K05515; EC 3.4.16.4]
* PQG83_11940: TolC family protein [K12340]
